Jasmonic acid biosynthesis

Organism: Vitis vinifera
Source: Plant Reactome R-VVN-1119332; GO: jasmonic acid biosynthetic process (GO:0009695)

Inferred computationally, by protein orthology, from the curated rice pathway; names of forms and residue numbers follow that pathway's proteins.

Parent pathway: Hormone signaling, transport, and metabolism

Steps in order:

1. Allene-oxide cyclase
Equation: 12,13(S)-epoxylinolenate → 12-oxo-cis-10,15-phytodienoate
Location: cytosol
Enzyme or catalyst: Vitvi14g01246, allene-oxide cyclase activity (EC 5.3.99.6)
Where:
  12,13(S)-epoxylinolenate = (9Z,13S,15Z)-12,13-epoxyoctadeca-9,11,15-trienoic acid
  12-oxo-cis-10,15-phytodienoate = (15Z)-12-oxophyto-10,15-dienoic acid
Followed by: step 2

2. 12-oxophytodienoate reductase
Equation: NADPH + 12-oxo-cis-10,15-phytodienoate + H+ → NADP+ + 3-oxo-2-(cis-2'-pentenyl)-cyclopentane-1-octanoate
Location: cytosol
Enzyme or catalyst: Vitvi11g00090, 12-oxophytodienoate reductase activity (EC 1.3.1.42)
Where:
  3-oxo-2-(cis-2'-pentenyl)-cyclopentane-1-octanoate = 8-[(1R,2R)-3-oxo-2-{(Z)-pent-2-en-1-yl}cyclopentyl]octanoic acid

3. a phosphatidylcholine+H2O->a 1-acyl-2-lyso-glycerophosphocholine+linolenate
Equation: PC + H2O → 1-acylglycerophosphocholine + ALA
Location: cytosol
Enzyme or catalyst: Vitvi11g01098, A2-type glycerophospholipase activity (EC 3.1.1.4)
Where:
  PC = 1,2-diacyl-sn-glycero-3-phosphocholine
  ALA = alpha-linolenic acid
Followed by: step 4

4. O2+linolenate->13-HPOT
Equation: ALA + O2 → 13-HPOT
Location: cytosol
Enzyme or catalyst: Linoleate 13S-lipoxygenase., linoleate 13S-lipoxygenase activity (EC 1.13.11.12)
Where:
  13-HPOT = (9Z,11E,13S,15Z)-13-hydroperoxyoctadeca-9,11,15-trienoic acid
  Linoleate 13S-lipoxygenase. = any of Homologues of lipoxygenase protein (LOC_OS03G08220.1), Homologues of lipoxygenase (LOC_OS02G10120.1), Vitvi13g01782
  Homologues of lipoxygenase protein (LOC_OS03G08220.1) = any of Vitvi09g00085, Vitvi10g00453
  Homologues of lipoxygenase (LOC_OS02G10120.1) = any of Vitvi00g04467, Vitvi14g04489, Vitvi13g01782

Genes (8): Vitvi00g04467, Vitvi09g00085, Vitvi10g00453, Vitvi11g00090, Vitvi11g01098, Vitvi13g01782, Vitvi14g01246, Vitvi14g04489